IMP biosynthesis via salvage pathway in Eudyptula minor

Class: Purine metabolism. Proteins placed by automatic annotation (unreviewed entries).

Sub-pathway: IMP from hypoxanthine
Step 1 of 1: hypoxanthine phosphoribosyltransferase (EC 2.4.2.8). Genes: PRTFDC1 (FQV19_0005443, A0A8J4IZU1)
  IMP + diphosphate = hypoxanthine + 5-phospho-alpha-D-ribose 1-diphosphate [RHEA:17973]
Step 1 of 1: hypoxanthine phosphoribosyltransferase (EC 2.4.2.8). Genes: HPRT1_0 (FQV19_0007477, A0A8J4K3P5)
  GMP + diphosphate = guanine + 5-phospho-alpha-D-ribose 1-diphosphate [RHEA:25424]
  IMP + diphosphate = hypoxanthine + 5-phospho-alpha-D-ribose 1-diphosphate [RHEA:17973]

Not placed at a step:
Other members. Genes: AMPD1 (FQV19_0010098, A0A8J4J3H7), AMPD3 (FQV19_0011972, A0A8J4JRZ9)
